Urea degradation in Acidovorax delafieldii 2AN

Class: Nitrogen metabolism. Proteins placed by automatic annotation (unreviewed entries).

Sub-pathway: CO(2) and NH(3) from urea (urease route)
Step 1 of 1: urease (EC 3.5.1.5). Genes: ureA (AcdelDRAFT_3217, C5T8I7), ureB (AcdelDRAFT_3219, C5T8I9), ureC (AcdelDRAFT_3220, C5T8J0)
  urea + 2 H2O + H(+) = hydrogencarbonate + 2 NH4(+) [RHEA:20557]
